One subsystem of EMBL GEMs Aneurinibacillus terranovensis DSM 18919, a genome-scale metabolic model of Aneurinibacillus terranovensis DSM 18919: 96 reactions and 63 genes.
The model file names no subsystems; reactions are grouped by the subsystem or pathway that their identifiers have in BiGG, VMH, KEGG or MetaCyc, so a group may be only a fragment of its pathway.

1. 1,2 diacylglycerol transport via flipping (periplasm to cytoplasm, n-C12:0)
   1,2-Diacyl-sn-glycerol (didodecanoyl, n-C12:0) [periplasm] -> 1,2-Diacyl-sn-glycerol (didodecanoyl, n-C12:0) [cytosol]

2. 1,2 diacylglycerol transport via flipping (periplasm to cytoplasm, n-C14:0)
   1,2-Diacyl-sn-glycerol (ditetradecanoyl, n-C14:0) [periplasm] -> 1,2-Diacyl-sn-glycerol (ditetradecanoyl, n-C14:0) [cytosol]

3. 1,2 diacylglycerol transport via flipping (periplasm to cytoplasm, n-C16:1)
   1,2-Diacyl-sn-glycerol (dihexadec-9-enoyl, n-C16:1) [periplasm] -> 1,2-Diacyl-sn-glycerol (dihexadec-9-enoyl, n-C16:1) [cytosol]

4. 2-Acyl-sn-glycero-3-phosphoethanolamine (n-C14:1) transporter via facilitated diffusion (periplasm)
   2-Acyl-sn-glycero-3-phosphoethanolamine (n-C14:1) [periplasm] -> 2-Acyl-sn-glycero-3-phosphoethanolamine (n-C14:1) [cytosol]

5. 2-Acyl-sn-glycero-3-phosphoethanolamine (n-C16:0) transporter via facilitated diffusion (periplasm)
   2-Acyl-sn-glycero-3-phosphoethanolamine (n-C16:0) [periplasm] -> 2-Acyl-sn-glycero-3-phosphoethanolamine (n-C16:0) [cytosol]

6. 2-Acyl-sn-glycero-3-phosphoethanolamine (n-C18:0) transporter via facilitated diffusion (periplasm)
   2-Acyl-sn-glycero-3-phosphoethanolamine (n-C18:0) [periplasm] -> 2-Acyl-sn-glycero-3-phosphoethanolamine (n-C18:0) [cytosol]

7. 2-Acyl-sn-glycero-3-phosphoglycerol (n-C12:0) transporter via facilitated diffusion (periplasm)
   2-Acyl-sn-glycero-3-phosphoglycerol (n-C12:0) [periplasm] -> 2-Acyl-sn-glycero-3-phosphoglycerol (n-C12:0) [cytosol]

8. 2-Acyl-sn-glycero-3-phosphoglycerol (n-C14:0) transporter via facilitated diffusion (periplasm)
   2-Acyl-sn-glycero-3-phosphoglycerol (n-C14:0) [periplasm] -> 2-Acyl-sn-glycero-3-phosphoglycerol (n-C14:0) [cytosol]

9. 2-Acyl-sn-glycero-3-phosphoglycerol (n-C14:1) transporter via facilitated diffusion (periplasm)
   2-Acyl-sn-glycero-3-phosphoglycerol (n-C14:1) [periplasm] -> 2-Acyl-sn-glycero-3-phosphoglycerol (n-C14:1) [cytosol]

10. 2-Acyl-sn-glycero-3-phosphoglycerol (n-C18:0) transporter via facilitated diffusion (periplasm)
   2-Acyl-sn-glycero-3-phosphoglycerol (n-C18:0) [periplasm] -> 2-Acyl-sn-glycero-3-phosphoglycerol (n-C18:0) [cytosol]

11. 2DHGLCNkt tpp
   H+ [periplasm] + 2-Dehydro-D-gluconate [periplasm] -> H+ [cytosol] + 2-Dehydro-D-gluconate [cytosol]

12. H+/Isovalerate symport (periplasm)
   H+ [periplasm] + 3-Methylbutanoic acid [periplasm] -> H+ [cytosol] + 3-Methylbutanoic acid [cytosol]

13. 4-hydroxybenzoaldehyde transport in via proton symport  (periplasm)
   H+ [periplasm] + 4-Hydroxybenzaldehyde [periplasm] -> H+ [cytosol] + 4-Hydroxybenzaldehyde [cytosol]

14. 4 hydroxyphenylacetate transport in via proton symport periplasm
   H+ [periplasm] + 4-Hydroxyphenylacetate [periplasm] -> H+ [cytosol] + 4-Hydroxyphenylacetate [cytosol]
   Genes: WP_027416521.1

15. Adenine transport via proton symport (reversible) (periplasm)
   Adenine [periplasm] + H+ [periplasm] <-> Adenine [cytosol] + H+ [cytosol]
   Genes: WP_027417445.1

16. Adenosine transport in via proton symport (periplasm)
   Adenosine [periplasm] + H+ [periplasm] <-> Adenosine [cytosol] + H+ [cytosol]

17. D-alanyl-D-alanine (DalaDala) transport via ABC system (periplasm)
   ATP [cytosol] + H2O [cytosol] + D-Alanyl-D-alanine [periplasm] -> ADP [cytosol] + D-Alanyl-D-alanine [cytosol] + H+ [cytosol] + Phosphate [cytosol]
   Genes: (WP_027415818.1 and WP_027415819.1 and WP_027415820.1 and WP_027417969.1 and WP_035100390.1) or (WP_027417969.1 and WP_027417970.1 and WP_027417971.1 and WP_027417972.1 and WP_051331239.1)

18. L-arginine transport via ABC system (periplasm), EC 3.6.3.21
   ATP [cytosol] + H2O [cytosol] + L-Arginine [periplasm] -> ADP [cytosol] + L-Arginine [cytosol] + H+ [cytosol] + Phosphate [cytosol]
   Genes: WP_035101642.1 and WP_081413375.1

19. Arginine/agmatine antiport (periplasm)
   Agmatine [cytosol] + L-Arginine [periplasm] <-> L-Arginine [cytosol] + Agmatine [periplasm]
   Genes: WP_027417954.1

20. Arginine/ornithine antiporter (periplasm)
   Ornithine [cytosol] + L-Arginine [periplasm] <-> L-Arginine [cytosol] + Ornithine [periplasm]
   Genes: WP_027415745.1

21. Butanol transport via proton symport (periplasm)
   H+ [periplasm] + Butanol [periplasm] <-> H+ [cytosol] + Butanol [cytosol]

22. Butyrate transport via proton symport, reversible (periplasm)
   Butyrate (n-C4:0) [periplasm] + H+ [periplasm] <-> Butyrate (n-C4:0) [cytosol] + H+ [cytosol]
   Genes: WP_051330916.1

23. Benzaldehyde transport in via proton symport (periplasm)
   H+ [periplasm] + Benzaldehyde [periplasm] -> H+ [cytosol] + Benzaldehyde [cytosol]

24. Benzoate transport in via proton symport (periplasm)
   H+ [periplasm] + Benzoate [periplasm] -> H+ [cytosol] + Benzoate [cytosol]
   Genes: WP_027416471.1

25. Catechol transport via diffusion   periplasm
   Catechol [periplasm] <-> Catechol [cytosol]

26. Cellobiose transport via PEPPyr PTS
   Phosphoenolpyruvate [cytosol] + Cellobiose [extracellular space] -> Pyruvate [cytosol] + 6pgg c [cytosol]

27. L-Cysteinylglycine (Cys-Gly) transport via ABC system (periplasm)
   ATP [cytosol] + H2O [cytosol] + Cys-Gly [periplasm] -> ADP [cytosol] + Cys-Gly [cytosol] + H+ [cytosol] + Phosphate [cytosol]
   Genes: WP_027415818.1 and WP_027415819.1 and WP_027415820.1 and WP_027417969.1 and WP_035100390.1

28. CO2 transporter via diffusion (periplasm)
   CO2 [periplasm] <-> CO2 [cytosol]
   Genes: none (spontaneous)

29. Chromate transport via ABC system (periplasm)
   ATP [cytosol] + H2O [cytosol] + Chromate [periplasm] -> ADP [cytosol] + H+ [cytosol] + Phosphate [cytosol] + Chromate [cytosol]
   Genes: WP_027417007.1 and WP_051331099.1 and WP_081413454.1 and WP_081413455.1

30. D-lactate transport via proton symport (periplasm)
   H+ [periplasm] + D-Lactate [periplasm] <-> H+ [cytosol] + D-Lactate [cytosol]
   Genes: WP_027416966.1

31. Ethanol reversible transport via diffusion (periplasm)
   Ethanol [periplasm] <-> Ethanol [cytosol]
   Genes: none (spontaneous)

32. Fructose transport via PEP:Pyr PTS (f6p generating) (periplasm)
   Phosphoenolpyruvate [cytosol] + D-Fructose [periplasm] -> D-Fructose 6-phosphate [cytosol] + Pyruvate [cytosol]
   Genes: WP_027417208.1 and WP_027417210.1 and WP_027417211.1 and WP_027417955.1

33. Sn-glycerol-3-phosphoethanolamine transport via ABC system (periplasm)
   ATP [cytosol] + H2O [cytosol] + Sn-Glycero-3-phosphoethanolamine [periplasm] -> ADP [cytosol] + Sn-Glycero-3-phosphoethanolamine [cytosol] + H+ [cytosol] + Phosphate [cytosol]

34. D-galacturonate transport via proton symport, reversible (periplasm)
   D-Galacturonate [periplasm] + H+ [periplasm] <-> D-Galacturonate [cytosol] + H+ [cytosol]
   Genes: WP_051330868.1

35. D-gluconate transport via proton symport, reversible (periplasm)
   D-Gluconate [periplasm] + H+ [periplasm] <-> D-Gluconate [cytosol] + H+ [cytosol]

36. D-glucose transport via PEP:Pyr PTS (periplasm)
   Phosphoenolpyruvate [cytosol] + D-Glucose [periplasm] -> D-Glucose 6-phosphate [cytosol] + Pyruvate [cytosol]
   Genes: WP_027417208.1 and WP_027417210.1 and WP_027417211.1 and WP_027417955.1

37. D-glucuronate transport via proton symport, reversible (periplasm)
   D-Glucuronate [periplasm] + H+ [periplasm] <-> D-Glucuronate [cytosol] + H+ [cytosol]
   Genes: WP_051330868.1

38. Glycolate transport via proton symport, reversible (periplasm)
   Glycolate [periplasm] + H+ [periplasm] <-> Glycolate [cytosol] + H+ [cytosol]
   Genes: WP_027416966.1

39. Glycolate transport via sodium symport (periplasm)
   Glycolate [periplasm] + Sodium [periplasm] -> Glycolate [cytosol] + Sodium [cytosol]

40. Glycerol transport via channel (periplasm)
   Glycerol [cytosol] <-> Glycerol [periplasm]
   Genes: none (spontaneous)

41. H2O transport via diffusion (periplasm)
   H2O [periplasm] <-> H2O [cytosol]
   Genes: none (spontaneous)

42. 3-hydroxycinnamic acid transport via proton symport, reversible (periplasm)
   3-hydroxycinnamic acid [periplasm] + H+ [periplasm] <-> 3-hydroxycinnamic acid [cytosol] + H+ [cytosol]
   Genes: WP_081413342.1

43. Hexanoate transport via proton symport, reversible (periplasm)
   H+ [periplasm] + Hexanoate (n-C6:0) [periplasm] <-> H+ [cytosol] + Hexanoate (n-C6:0) [cytosol]
   Genes: WP_051330916.1

44. L-histidine transport via ABC system (periplasm), EC 3.6.3.21
   ATP [cytosol] + H2O [cytosol] + L-Histidine [periplasm] -> ADP [cytosol] + H+ [cytosol] + L-Histidine [cytosol] + Phosphate [cytosol]
   Genes: WP_035101642.1 and WP_081413375.1

45. 3-(3-hydroxyphenyl)propionate transport via proton symport, reversible (periplasm)
   3-(3-hydroxy-phenyl)propionate [periplasm] + H+ [periplasm] <-> 3-(3-hydroxy-phenyl)propionate [cytosol] + H+ [cytosol]
   Genes: WP_081413342.1

46. Hypoxanthine transport in via proton symport (periplasm)
   H+ [periplasm] + Hypoxanthine [periplasm] -> H+ [cytosol] + Hypoxanthine [cytosol]

47. L-isoleucine transport via ABC system (periplasm)
   ATP [cytosol] + H2O [cytosol] + L-Isoleucine [periplasm] -> ADP [cytosol] + H+ [cytosol] + L-Isoleucine [cytosol] + Phosphate [cytosol]
   Genes: (WP_027415347.1 and WP_027417425.1 and WP_027417942.1 and WP_081413243.1 and WP_081413249.1) or (WP_027417425.1 and WP_027417942.1 and WP_027417944.1 and WP_051331231.1 and WP_081413559.1) or (WP_027417941.1 and WP_027417942.1 and WP_027417944.1 and WP_051331231.1 and WP_081413559.1)

48. Indole transport via proton symport, irreversible (periplasm)
   H+ [cytosol] + Indole [cytosol] -> H+ [periplasm] + Indole [periplasm]
   Genes: WP_027417139.1 or WP_035100697.1

49. Na+/myo-inositol symporter (periplasm)
   Myo-Inositol [periplasm] + Sodium [periplasm] -> Myo-Inositol [cytosol] + Sodium [cytosol]
   Genes: WP_027415912.1

50. L-leucine transport via ABC system (periplasm)
   ATP [cytosol] + H2O [cytosol] + L-Leucine [periplasm] -> ADP [cytosol] + H+ [cytosol] + L-Leucine [cytosol] + Phosphate [cytosol]
   Genes: (WP_027417941.1 and WP_027417942.1 and WP_027417944.1 and WP_081413559.1) or (WP_027415347.1 and WP_027417425.1 and WP_027417942.1 and WP_081413243.1 and WP_081413249.1) or (WP_027417425.1 and WP_027417942.1 and WP_027417944.1 and WP_051331231.1 and WP_081413559.1) or (WP_027417426.1 and WP_027417941.1 and WP_027417944.1 and WP_051331231.1 and WP_081413559.1) or (WP_027417941.1 and WP_027417942.1 and WP_027417944.1 and WP_051331231.1 and WP_081413559.1)

51. L-lactate reversible transport via proton symport (periplasm)
   H+ [periplasm] + L-Lactate [periplasm] <-> H+ [cytosol] + L-Lactate [cytosol]
   Genes: WP_027416966.1

52. Methanol reversible transport via diffusion (periplasm)
   Methanol [periplasm] <-> Methanol [cytosol]
   Genes: none (spontaneous)

53. Manganese (Mn+2) transport in via proton symport (periplasm)
   H+ [periplasm] + Mn2+ [periplasm] -> H+ [cytosol] + Mn2+ [cytosol]
   Genes: WP_051331182.1

54. Nitrogen exchange, diffusion (periplasm)
   Nitrogen [periplasm] <-> Nitrogen [cytosol]

55. Nitrate transport in via proton symport (periplasm)
   H+ [periplasm] + Nitrate [periplasm] -> H+ [cytosol] + Nitrate [cytosol]

56. Oxalate:Formate antiporter (periplasm)
   Formate [cytosol] + Oxalate [periplasm] <-> Oxalate [cytosol] + Formate [periplasm]

57. Phosphatidate transport via ABC system (n-C12:0, periplasm)
   ATP [cytosol] + H2O [cytosol] + 1,2-didodecanoyl-sn-glycerol 3-phosphate [cytosol] -> ADP [cytosol] + H+ [cytosol] + Phosphate [cytosol] + 1,2-didodecanoyl-sn-glycerol 3-phosphate [periplasm]
   Genes: WP_027415600.1 or WP_027416428.1

58. Phosphatidate transport via ABC system (n-C14:0, periplasm)
   ATP [cytosol] + H2O [cytosol] + 1,2-ditetradecanoyl-sn-glycerol 3-phosphate [cytosol] -> ADP [cytosol] + H+ [cytosol] + Phosphate [cytosol] + 1,2-ditetradecanoyl-sn-glycerol 3-phosphate [periplasm]
   Genes: WP_027415600.1 or WP_027416428.1

59. Phosphatidate transport via ABC system (n-C16:0, periplasm)
   ATP [cytosol] + H2O [cytosol] + 1,2-dihexadecanoyl-sn-glycerol 3-phosphate [cytosol] -> ADP [cytosol] + H+ [cytosol] + Phosphate [cytosol] + 1,2-dihexadecanoyl-sn-glycerol 3-phosphate [periplasm]
   Genes: WP_027415600.1 or WP_027416428.1

60. Phosphatidate transport via ABC system (n-C16:1, periplasm)
   ATP [cytosol] + H2O [cytosol] + 1,2-dihexadec-9-enoyl-sn-glycerol 3-phosphate [cytosol] -> ADP [cytosol] + H+ [cytosol] + Phosphate [cytosol] + 1,2-dihexadec-9-enoyl-sn-glycerol 3-phosphate [periplasm]
   Genes: WP_027415600.1 or WP_027416428.1

61. Phosphatidylethanolamine transport via ABC system (n-C12:0, periplasm)
   ATP [cytosol] + H2O [cytosol] + Phosphatidylethanolamine (didodecanoyl, n-C12:0) [cytosol] -> ADP [cytosol] + H+ [cytosol] + Phosphate [cytosol] + Phosphatidylethanolamine (didodecanoyl, n-C12:0) [periplasm]
   Genes: WP_027415600.1 or WP_027416428.1

62. Phosphatidylethanolamine transport via ABC system (n-C14:0, periplasm)
   ATP [cytosol] + H2O [cytosol] + Phosphatidylethanolamine (ditetradecanoyl, n-C14:0) [cytosol] -> ADP [cytosol] + H+ [cytosol] + Phosphate [cytosol] + Phosphatidylethanolamine (ditetradecanoyl, n-C14:0) [periplasm]
   Genes: WP_027415600.1 or WP_027416428.1

63. Phosphatidylethanolamine transport via ABC system (n-C14:1, periplasm)
   ATP [cytosol] + H2O [cytosol] + Phosphatidylethanolamine (ditetradec-7-enoyl, n-C14:1) [cytosol] -> ADP [cytosol] + H+ [cytosol] + Phosphate [cytosol] + Phosphatidylethanolamine (ditetradec-7-enoyl, n-C14:1) [periplasm]
   Genes: WP_027415600.1 or WP_027416428.1

64. Phosphatidylethanolamine transport via ABC system (n-C16:0, periplasm)
   ATP [cytosol] + H2O [cytosol] + Phosphatidylethanolamine (dihexadecanoyl, n-C16:0) [cytosol] -> ADP [cytosol] + H+ [cytosol] + Phosphate [cytosol] + Phosphatidylethanolamine (dihexadecanoyl, n-C16:0) [periplasm]
   Genes: WP_027415600.1 or WP_027416428.1

65. Phosphatidylethanolamine transport via ABC system (n-C16:1, periplasm)
   ATP [cytosol] + H2O [cytosol] + Phosphatidylethanolamine (dihexadec-9enoyl, n-C16:1) [cytosol] -> ADP [cytosol] + H+ [cytosol] + Phosphate [cytosol] + Phosphatidylethanolamine (dihexadec-9enoyl, n-C16:1) [periplasm]
   Genes: WP_027415600.1 or WP_027416428.1

66. Phosphatidylethanolamine transport via ABC system (n-C18:0, periplasm)
   ATP [cytosol] + H2O [cytosol] + Phosphatidylethanolamine (dioctadecanoyl, n-C18:0) [cytosol] -> ADP [cytosol] + H+ [cytosol] + Phosphate [cytosol] + Phosphatidylethanolamine (dioctadecanoyl, n-C18:0) [periplasm]
   Genes: WP_027415600.1 or WP_027416428.1

67. Phosphatidylethanolamine transport via ABC system (n-C18:1, periplasm)
   ATP [cytosol] + H2O [cytosol] + Phosphatidylethanolamine (dioctadec-11-enoyl, n-C18:1) [cytosol] -> ADP [cytosol] + H+ [cytosol] + Phosphate [cytosol] + Phosphatidylethanolamine (dioctadec-11-enoyl, n-C18:1) [periplasm]
   Genes: WP_027415600.1 or WP_027416428.1

68. Phosphatidylglycerol transport via ABC system (n-C12:0, periplasm)
   ATP [cytosol] + H2O [cytosol] + Phosphatidylglycerol (didodecanoyl, n-C12:0) [cytosol] -> ADP [cytosol] + H+ [cytosol] + Phosphate [cytosol] + Phosphatidylglycerol (didodecanoyl, n-C12:0) [periplasm]
   Genes: WP_027415600.1 or WP_027416428.1

69. Phosphatidylglycerol transport via ABC system (n-C14:0, periplasm)
   ATP [cytosol] + H2O [cytosol] + Phosphatidylglycerol (ditetradecanoyl, n-C14:0) [cytosol] -> ADP [cytosol] + H+ [cytosol] + Phosphate [cytosol] + Phosphatidylglycerol (ditetradecanoyl, n-C14:0) [periplasm]
   Genes: WP_027415600.1 or WP_027416428.1

70. Phosphatidylglycerol transport via ABC system (n-C14:1, periplasm)
   ATP [cytosol] + H2O [cytosol] + Phosphatidylglycerol (ditetradec-7-enoyl, n-C14:1) [cytosol] -> ADP [cytosol] + H+ [cytosol] + Phosphate [cytosol] + Phosphatidylglycerol (ditetradec-7-enoyl, n-C14:1) [periplasm]
   Genes: WP_027415600.1 or WP_027416428.1

71. Phosphatidylglycerol transport via ABC system (n-C18:0, periplasm)
   ATP [cytosol] + H2O [cytosol] + Phosphatidylglycerol (dioctadecanoyl, n-C18:0) [cytosol] -> ADP [cytosol] + H+ [cytosol] + Phosphate [cytosol] + Phosphatidylglycerol (dioctadecanoyl, n-C18:0) [periplasm]
   Genes: WP_027415600.1 or WP_027416428.1

72. Phosphatidylglycerophosphate transport via ABC system (n-C12:0, periplasm)
   ATP [cytosol] + H2O [cytosol] + Phosphatidylglycerophosphate (didodecanoyl, n-C12:0) [cytosol] -> ADP [cytosol] + H+ [cytosol] + Phosphate [cytosol] + Phosphatidylglycerophosphate (didodecanoyl, n-C12:0) [periplasm]
   Genes: WP_027415600.1 or WP_027416428.1

73. Phosphatidylglycerophosphate transport via ABC system (n-C14:0, periplasm)
   ATP [cytosol] + H2O [cytosol] + Phosphatidylglycerophosphate (ditetradecanoyl, n-C14:0) [cytosol] -> ADP [cytosol] + H+ [cytosol] + Phosphate [cytosol] + Phosphatidylglycerophosphate (ditetradecanoyl, n-C14:0) [periplasm]
   Genes: WP_027415600.1 or WP_027416428.1

74. Phosphatidylglycerophosphate transport via ABC system (n-C18:0, periplasm)
   ATP [cytosol] + H2O [cytosol] + Phosphatidylglycerophosphate (dioctadecanoyl, n-C18:0) [cytosol] -> ADP [cytosol] + H+ [cytosol] + Phosphate [cytosol] + Phosphatidylglycerophosphate (dioctadecanoyl, n-C18:0) [periplasm]
   Genes: WP_027415600.1 or WP_027416428.1

75. Protoheme transport via ABC system (periplasm), EC 3.6.3.41
   ATP [cytosol] + H2O [cytosol] + Protoheme [cytosol] -> ADP [cytosol] + H+ [cytosol] + Phosphate [cytosol] + Protoheme [periplasm]

76. L-phenylalanine reversible transport via proton symport (periplasm)
   H+ [periplasm] + L-Phenylalanine [periplasm] <-> H+ [cytosol] + L-Phenylalanine [cytosol]
   Genes: WP_027417199.1

77. H+/Propionate symporter (periplasm)
   H+ [periplasm] + Propionate (n-C3:0) [periplasm] -> H+ [cytosol] + Propionate (n-C3:0) [cytosol]

78. L-Prolinylglycine (Pro-Gly) transport via ABC system (periplasm)
   ATP [cytosol] + H2O [cytosol] + L-Prolinylglycine [periplasm] -> ADP [cytosol] + H+ [cytosol] + Phosphate [cytosol] + L-Prolinylglycine [cytosol]
   Genes: WP_027415818.1 and WP_027415819.1 and WP_027415820.1 and WP_027417969.1 and WP_035100390.1

79. L-proline reversible transport via proton symport (periplasm)
   H+ [periplasm] + L-Proline [periplasm] <-> H+ [cytosol] + L-Proline [cytosol]
   Genes: WP_027417199.1

80. Putrescine transport via ABC system (periplasm), EC 3.6.3.31
   ATP [cytosol] + H2O [cytosol] + Putrescine [periplasm] -> ADP [cytosol] + H+ [cytosol] + Phosphate [cytosol] + Putrescine [cytosol]
   Genes: WP_027416014.1 or (WP_027416011.1 and WP_027416012.1 and WP_027416013.1 and WP_027416014.1)

81. Putrescine transport in via proton symport
   H+ [periplasm] + Putrescine [periplasm] -> H+ [cytosol] + Putrescine [cytosol]
   Genes: WP_027415543.1

82. D-ribose transport via ABC system (periplasm), EC 3.6.3.17
   ATP [cytosol] + H2O [cytosol] + D-Ribose [periplasm] -> ADP [cytosol] + H+ [cytosol] + Phosphate [cytosol] + D-Ribose [cytosol]
   Genes: WP_027416820.1 or (WP_027414916.1 and WP_027414919.1 and WP_027415888.1 and WP_027417621.1) or (WP_027414916.1 and WP_027414919.1 and WP_027416820.1 and WP_027417621.1)

83. Sulfite transport via ABC system (periplasm)
   ATP [cytosol] + H2O [cytosol] + Sulfite [periplasm] -> ADP [cytosol] + H+ [cytosol] + Phosphate [cytosol] + Sulfite [cytosol]
   Genes: WP_027417007.1 and WP_051331099.1 and WP_081413454.1 and WP_081413455.1

84. Spermidine transport via ABC system (periplasm), EC 3.6.3.31
   ATP [cytosol] + H2O [cytosol] + Spermidine [periplasm] -> ADP [cytosol] + H+ [cytosol] + Phosphate [cytosol] + Spermidine [cytosol]
   Genes: WP_027416011.1 and WP_027416012.1 and WP_027416013.1 and WP_027416014.1

85. Taurine transport via ABC system (periplasm), EC 3.6.3.36
   ATP [cytosol] + H2O [cytosol] + Taurine [periplasm] -> ADP [cytosol] + H+ [cytosol] + Phosphate [cytosol] + Taurine [cytosol]

86. L-threonine transport via ABC system (periplasm)
   ATP [cytosol] + H2O [cytosol] + L-Threonine [periplasm] -> ADP [cytosol] + H+ [cytosol] + Phosphate [cytosol] + L-Threonine [cytosol]
   Genes: (WP_027417425.1 and WP_027417942.1 and WP_027417944.1 and WP_051331231.1 and WP_081413559.1) or (WP_027417941.1 and WP_027417942.1 and WP_027417944.1 and WP_051331231.1 and WP_081413559.1)

87. L-tyrosine reversible transport via proton symport (periplasm)
   H+ [periplasm] + L-Tyrosine [periplasm] <-> H+ [cytosol] + L-Tyrosine [cytosol]
   Genes: WP_027417199.1

88. L-valine transport via ABC system (periplasm)
   ATP [cytosol] + H2O [cytosol] + L-Valine [periplasm] -> ADP [cytosol] + H+ [cytosol] + Phosphate [cytosol] + L-Valine [cytosol]
   Genes: (WP_027415347.1 and WP_027417425.1 and WP_027417942.1 and WP_081413243.1 and WP_081413249.1) or (WP_027417425.1 and WP_027417942.1 and WP_027417944.1 and WP_051331231.1 and WP_081413559.1) or (WP_027417941.1 and WP_027417942.1 and WP_027417944.1 and WP_051331231.1 and WP_081413559.1)

89. L-cysteine uptake via ABC system (periplasm), EC 3.6.3.21
   ATP [cytosol] + H2O [cytosol] + L-Cysteine [periplasm] -> ADP [cytosol] + L-Cysteine [cytosol] + H+ [cytosol] + Phosphate [cytosol]
   Genes: WP_027415726.1 and WP_027416655.1 and WP_035100870.1

90. L-cysteine export via facilitated transport
   L-Cysteine [cytosol] -> L-Cysteine [periplasm]
   Genes: WP_027417904.1 or WP_035100211.1

91. D-arabinose transport via proton symport (periplasm)
   H+ [periplasm] + D Arabinose [periplasm] -> H+ [cytosol] + D Arabinose [cytosol]

92. D-arabinose transport via proton antiport (periplasm)
   H+ [periplasm] + D Arabinose [cytosol] -> H+ [cytosol] + D Arabinose [periplasm]
   Genes: WP_027417610.1

93. Glutathione export via ABC system (cytoplasm to periplasm)
   ATP [cytosol] + Reduced glutathione [cytosol] + H2O [cytosol] -> ADP [cytosol] + H+ [cytosol] + Phosphate [cytosol] + Reduced glutathione [periplasm]
   Genes: WP_027416429.1

94. Reduced glutathione via ABC system (periplasm)
   ATP [cytosol] + H2O [cytosol] + Reduced glutathione [periplasm] -> ADP [cytosol] + Reduced glutathione [cytosol] + H+ [cytosol] + Phosphate [cytosol]

95. L-lysine transport via ABC system (periplasm), EC 3.6.3.21
   ATP [cytosol] + H2O [cytosol] + L-Lysine [periplasm] -> ADP [cytosol] + H+ [cytosol] + L-Lysine [cytosol] + Phosphate [cytosol]
   Genes: WP_035101642.1 and WP_081413375.1

96. L-lysine transport out via proton antiport (cytoplasm to periplasm)
   L-Lysine [cytosol] + H+ [periplasm] -> H+ [cytosol] + L-Lysine [periplasm]
   Genes: WP_027416766.1

Genes: WP_027416521.1, WP_027417445.1, WP_027415818.1, WP_027415819.1, WP_027415820.1, WP_027417969.1, WP_035100390.1, WP_027417970.1, WP_027417971.1, WP_027417972.1, WP_051331239.1, WP_035101642.1, WP_081413375.1, WP_027417954.1, WP_027415745.1, WP_051330916.1, WP_027416471.1, WP_027417007.1, WP_051331099.1, WP_081413454.1, WP_081413455.1, WP_027415726.1, WP_027416655.1, WP_035100870.1, WP_027417904.1, WP_035100211.1, WP_027417610.1, WP_027416966.1, WP_027417208.1, WP_027417210.1, WP_027417211.1, WP_027417955.1, WP_051330868.1, WP_027416429.1, WP_081413342.1, WP_027415347.1, WP_027417425.1, WP_027417942.1, WP_081413243.1, WP_081413249.1, WP_027417944.1, WP_051331231.1, WP_081413559.1, WP_027417941.1, WP_027417139.1, WP_035100697.1, WP_027415912.1, WP_027417426.1, WP_027416766.1, WP_051331182.1, WP_027415600.1, WP_027416428.1, WP_027417199.1, WP_027416014.1, WP_027416011.1, WP_027416012.1, WP_027416013.1, WP_027415543.1, WP_027416820.1, WP_027414916.1, WP_027414919.1, WP_027415888.1, WP_027417621.1

Subsystem: Transport, Inner Membrane